Chloroalkane and chloroalkene degradation - Curtobacterium sp. BH-2-1-1
KEGG pathway cub00625
Organism: Curtobacterium sp. BH-2-1-1 (Prokaryotes > Bacteria > Actinomycetota > Curtobacterium)
Projected from a reference pathway through KEGG orthologs, so not all of it need apply to this organism.
Class: Metabolism > Xenobiotics biodegradation and metabolism

## Reactions
* trans-3-Chloro-2-propene-1-ol => trans-3-Chloroallyl aldehyde. trans-3-Chloro-2-propene-1-ol + NAD+ <=> trans-3-Chloroallyl aldehyde + NADH + H+ (R05233, EC 1.1.1.1). Catalysed by alcohol dehydrogenase, propanol-preferring: BJK06_06690, BJK06_16815, BJK06_16905, BJK06_17715.
* cis-3-Chloro-2-propene-1-ol => cis-3-Chloroallyl aldehyde. cis-3-Chloro-2-propene-1-ol + NAD+ <=> cis-3-Chloroallyl aldehyde + NADH + H+ (R05234, EC 1.1.1.1). Catalysed by alcohol dehydrogenase, propanol-preferring: BJK06_06690, BJK06_16815, BJK06_16905, BJK06_17715.
